A KEGG organism pathway
Organism: Drosophila willistoni (Eukaryotes > Animals > Insects > Diptera)
Genes are placed on KEGG's reference pathway by orthology. The organism may not use every step.

[Reaction sequence 1]
Step 1: alpha-D-Glucose => alpha-D-Glucose 6-phosphate. ATP + alpha-D-Glucose <=> ADP + alpha-D-Glucose 6-phosphate (R01786, EC 2.7.1.1). Catalysed by hexokinase: 6640618, Hex-A (6644599), 6645577, Hex-t2 (6650479), Hex-t1 (6651289). Alternatively: alpha-D-Glucose + ADP <=> alpha-D-Glucose 6-phosphate + AMP (R09085, EC 2.7.1.147). Catalysed by ADP-dependent glucokinase: 6638735.
Step 2: alpha-D-Glucose 6-phosphate <=> D-Fructose 6-phosphate (R13199, EC 5.3.1.9). Catalysed by glucose-6-phosphate isomerase: Pgi (6640037).
Step 3: D-Fructose 6-phosphate => D-Fructose 1,6-bisphosphate. ATP + D-Fructose 6-phosphate <=> ADP + D-Fructose 1,6-bisphosphate (R00756, EC 2.7.1.11). Catalysed by 6-phosphofructokinase 1: Pfk (6640422).
Step 4: D-Fructose 1,6-bisphosphate <=> Glycerone phosphate + D-Glyceraldehyde 3-phosphate (R01068, EC 4.1.2.13). Catalysed by fructose-bisphosphate aldolase, class I: Ald1 (6651281), 6651285.
Step 5: Glycerone phosphate <=> D-Glyceraldehyde 3-phosphate. D-Glyceraldehyde 3-phosphate <=> Glycerone phosphate (R01015, EC 5.3.1.1). Catalysed by triosephosphate isomerase (TIM): Tpi (6650144).
Step 6: D-Glyceraldehyde 3-phosphate <=> 3-Phospho-D-glyceroyl phosphate. D-Glyceraldehyde 3-phosphate + Orthophosphate + NAD+ <=> 3-Phospho-D-glyceroyl phosphate + NADH + H+ (R01061, EC 1.2.1.12). Catalysed by glyceraldehyde 3-phosphate dehydrogenase (phosphorylating): 6640100, Gapdh2 (6652930).
Step 7: 3-Phospho-D-glyceroyl phosphate <=> 3-Phospho-D-glycerate. ATP + 3-Phospho-D-glycerate <=> ADP + 3-Phospho-D-glyceroyl phosphate (R01512, EC 2.7.2.3). Catalysed by phosphoglycerate kinase: 6644314, Pgk (6644316).
Step 8: 3-Phospho-D-glycerate <=> 2-Phospho-D-glycerate. 2-Phospho-D-glycerate <=> 3-Phospho-D-glycerate (R01518, EC 5.4.2.11). Catalysed by 2,3-bisphosphoglycerate-dependent phosphoglycerate mutase: 6647149, 6650679.
Step 9: 2-Phospho-D-glycerate <=> Phosphoenolpyruvate. 2-Phospho-D-glycerate <=> Phosphoenolpyruvate + H2O (R00658, EC 4.2.1.11). Catalysed by enolase 1/2/3: Eno (6646679).
Step 10: Phosphoenolpyruvate => Pyruvate. ATP + Pyruvate <=> ADP + Phosphoenolpyruvate (R00200, EC 2.7.1.40). Catalysed by pyruvate kinase: 111519066, 6639318, 6650860, 6652023.

[Reaction sequence 2]
Step 1: Oxaloacetate => Phosphoenolpyruvate. GTP + Oxaloacetate <=> GDP + Phosphoenolpyruvate + CO2 (R00431, EC 4.1.1.32). Catalysed by phosphoenolpyruvate carboxykinase (GTP): 6646195, 6646196. Alternatively: ITP + Oxaloacetate <=> IDP + Phosphoenolpyruvate + CO2 (R00726, EC 4.1.1.32). Catalysed by phosphoenolpyruvate carboxykinase (GTP): 6646195, 6646196.
Step 2: Phosphoenolpyruvate <=> 2-Phospho-D-glycerate. Reaction R00658 (Eno), as in step 9 of reaction sequence 1.
Step 3: 2-Phospho-D-glycerate <=> 3-Phospho-D-glycerate. Reaction R01518 (6647149, 6650679), as in step 8 of reaction sequence 1.
Step 4: 3-Phospho-D-glycerate <=> 3-Phospho-D-glyceroyl phosphate. Reaction R01512 (6644314, Pgk), as in step 7 of reaction sequence 1.
Step 5: 3-Phospho-D-glyceroyl phosphate <=> D-Glyceraldehyde 3-phosphate. Reaction R01061 (6640100, Gapdh2), as in step 6 of reaction sequence 1.
Step 6: D-Glyceraldehyde 3-phosphate <=> Glycerone phosphate. Reaction R01015 (Tpi), as in step 5 of reaction sequence 1.
Step 7: Glycerone phosphate + D-Glyceraldehyde 3-phosphate <=> D-Fructose 1,6-bisphosphate. Reaction R01068 (Ald1, 6651285), as in step 4 of reaction sequence 1.
Step 8: D-Fructose 1,6-bisphosphate => D-Fructose 6-phosphate. D-Fructose 1,6-bisphosphate + H2O <=> D-Fructose 6-phosphate + Orthophosphate (R00762, EC 3.1.3.11). Catalysed by fructose-1,6-bisphosphatase I: fbp (6642778).

[Reaction sequence 3]
Step 1: Pyruvate + Thiamin diphosphate => 2-(alpha-Hydroxyethyl)thiamine diphosphate. Pyruvate + Thiamin diphosphate <=> 2-(alpha-Hydroxyethyl)thiamine diphosphate + CO2 (R00014, EC 1.2.4.1). Catalysed by pyruvate dehydrogenase E1 component subunit alpha: 6642181, 6648399, 6648400; pyruvate dehydrogenase E1 component subunit beta: Pdhb (6648194).
Step 2: 2-(alpha-Hydroxyethyl)thiamine diphosphate + Enzyme N6-(lipoyl)lysine <=> [Dihydrolipoyllysine-residue acetyltransferase] S-acetyldihydrolipoyllysine + Thiamin diphosphate (R03270, EC 1.2.4.1). Catalysed by pyruvate dehydrogenase E1 component subunit alpha: 6642181, 6648399, 6648400; pyruvate dehydrogenase E1 component subunit beta: Pdhb.
Step 3: [Dihydrolipoyllysine-residue acetyltransferase] S-acetyldihydrolipoyllysine <=> Acetyl-CoA + Enzyme N6-(dihydrolipoyl)lysine. Acetyl-CoA + Enzyme N6-(dihydrolipoyl)lysine <=> CoA + [Dihydrolipoyllysine-residue acetyltransferase] S-acetyldihydrolipoyllysine (R02569, EC 2.3.1.12). Catalysed by pyruvate dehydrogenase E2 component (dihydrolipoyllysine-residue acetyltransferase): muc (6643800).
- Alternative to steps 1-3: Pyruvate => Acetyl-CoA. Pyruvate + CoA + NAD+ <=> Acetyl-CoA + CO2 + NADH + H+ (R00209, EC 1.2.1.104). Catalysed by pyruvate dehydrogenase E1 component subunit alpha: 6642181, 6648399, 6648400; pyruvate dehydrogenase E1 component subunit beta: Pdhb; dihydrolipoyl dehydrogenase: 6645678; pyruvate dehydrogenase E2 component (dihydrolipoyllysine-residue acetyltransferase): muc.
Step 4: Enzyme N6-(dihydrolipoyl)lysine <=> Enzyme N6-(lipoyl)lysine. Enzyme N6-(dihydrolipoyl)lysine + NAD+ <=> Enzyme N6-(lipoyl)lysine + NADH + H+ (R07618, EC 1.8.1.4). Catalysed by dihydrolipoyl dehydrogenase: 6645678.

[Further reactions]
- alpha-D-Glucose <=> beta-D-Glucose (R01602, EC 5.1.3.3). Catalysed by aldose 1-epimerase: 6638703, 6638951, 6638994, 6649357.
- beta-D-Glucose => beta-D-Glucose 6-phosphate. ATP + beta-D-Glucose <=> ADP + beta-D-Glucose 6-phosphate (R01600, EC 2.7.1.1). Catalysed by hexokinase: 6640618, Hex-A, 6645577, Hex-t2, Hex-t1.
- beta-D-Glucose <=> beta-D-Glucose 6-phosphate. beta-D-Glucose + ADP <=> beta-D-Glucose 6-phosphate + AMP (R09086, EC 2.7.1.147). Catalysed by ADP-dependent glucokinase: 6638735.
- alpha-D-Glucose 6-phosphate => alpha-D-Glucose. alpha-D-Glucose 6-phosphate + H2O <=> alpha-D-Glucose + Orthophosphate (R01788, EC 3.1.3.9). Catalysed by glucose-6-phosphatase: G6P (6644427).
- alpha-D-Glucose 6-phosphate <=> beta-D-Glucose 6-phosphate (R02739, EC 5.1.3.15, 5.3.1.9). Catalysed by glucose-6-phosphate 1-epimerase: 6643686; glucose-6-phosphate isomerase: Pgi.
- alpha-D-Glucose 6-phosphate <=> beta-D-Fructose 6-phosphate (R02740, EC 5.3.1.9). Catalysed by glucose-6-phosphate isomerase: Pgi.
- 2,3-Bisphospho-D-glycerate => 2-Phospho-D-glycerate. 2,3-Bisphospho-D-glycerate + H2O <=> 2-Phospho-D-glycerate + Orthophosphate (R09532, EC 3.1.3.80). Catalysed by multiple inositol-polyphosphate phosphatase / 2,3-bisphosphoglycerate 3-phosphatase: Mipp1 (6639228), Mipp2 (6653080).
- Acetate => Acetyl-CoA. ATP + Acetate + CoA <=> AMP + Diphosphate + Acetyl-CoA (R00235, EC 6.2.1.1). Catalysed by acetyl-CoA synthetase: AcCoAS (6645775).
- Acetaldehyde <=> Acetate. Acetaldehyde + NAD+ + H2O <=> Acetate + NADH + H+ (R00710, EC 1.2.1.3). Catalysed by aldehyde dehydrogenase (NAD+): Aldh (6643827), 6646977; aldehyde dehydrogenase family 7 member A1: Aldh7A1 (6643070).
- (S)-Lactate <=> Pyruvate. (S)-Lactate + NAD+ <=> Pyruvate + NADH + H+ (R00703, EC 1.1.1.27). Catalysed by L-lactate dehydrogenase: 6638782, 6640743.
- Ethanol <=> Acetaldehyde. Ethanol + NADP+ <=> Acetaldehyde + NADPH + H+ (R00746, EC 1.1.1.2). Catalysed by alcohol dehydrogenase (NADP+): 6647249, 6647250, 6651429, 6651430.
- Ethanol <=> Acetaldehyde. Ethanol + NAD+ <=> Acetaldehyde + NADH + H+ (R00754, EC 1.1.1.1). Catalysed by alcohol dehydrogenase: 6642232, 6642233, 6643015, 6643501; S-(hydroxymethyl)glutathione dehydrogenase / alcohol dehydrogenase: Fdh (6650282).
- D-Glucose 1-phosphate <=> alpha-D-Glucose 6-phosphate (R00959, EC 5.4.2.2). Catalysed by phosphoglucomutase: Pgm1 (6639068), Pgm2a (6652286); phosphoglucomutase / phosphopentomutase: 6652276.

This pathway is Glycolysis / Gluconeogenesis - Drosophila willistoni.
KEGG pathway dwi00010
Class: Metabolism > Carbohydrate metabolism

[Modules complete in this genome]
- Glycolysis, core module involving three-carbon compounds (M00002)
- Gluconeogenesis, oxaloacetate => fructose-6P (M00003)
- Glycolysis (Embden-Meyerhof pathway), glucose => pyruvate (M00001)
- Pyruvate oxidation, pyruvate => acetyl-CoA (M00307)
